Propanoate metabolism - Candidatus Annandia adelgestsuga
KEGG pathway aade00640
Organism: Candidatus Annandia adelgestsuga (Prokaryotes > Bacteria > Enterobacteria > Annandia)
Genes are placed on KEGG's reference pathway by orthology. The organism may not use every step.
Only part of this genome's gene assignments is listed here.
Class: Metabolism > Carbohydrate metabolism

## Reactions
* Enzyme N6-(dihydrolipoyl)lysine => Enzyme N6-(lipoyl)lysine. Enzyme N6-(dihydrolipoyl)lysine + NAD+ <=> Enzyme N6-(lipoyl)lysine + NADH + H+ (R07618, EC 1.8.1.4). Catalysed by dihydrolipoyl dehydrogenase: lpdA (C3B56_00053).
* Propanoate <=> Propanoyl phosphate. ATP + Propanoate <=> ADP + Propanoyl phosphate (R01353, EC 2.7.2.1). Catalysed by acetate kinase: ackA (C3B56_00220).
* Succinate <=> Succinyl-CoA. ATP + Succinate + CoA <=> ADP + Orthophosphate + Succinyl-CoA (R00405, EC 6.2.1.5). Catalysed by succinyl-CoA synthetase alpha subunit: sucD (C3B56_00008); succinyl-CoA synthetase beta subunit: sucC (C3B56_00007).
